A KEGG organism pathway
Organism: Metallumcola ferriviriculae (Prokaryotes > Bacteria > Clostridia > Metallumcola)
Projected from a reference pathway through KEGG orthologs, so not all of it need apply to this organism.
Only part of this genome's gene assignments is listed here.

Reaction sequence 1 (genes listed for only part of it):
(1) D-Glucose 1-phosphate => dTDP-glucose. dTTP + D-Glucose 1-phosphate <=> Diphosphate + dTDP-glucose (R02328, EC 2.7.7.24). Catalysed by glucose-1-phosphate thymidylyltransferase: rfbA (MFMK1_000686).
(2) dTDP-glucose => dTDP-4-oxo-6-deoxy-D-glucose. dTDP-glucose <=> dTDP-4-oxo-6-deoxy-D-glucose + H2O (R06513, EC 4.2.1.46). Catalysed by dTDP-glucose 4,6-dehydratase: rfbB (MFMK1_000685).
(3) dTDP-4-oxo-6-deoxy-D-glucose => dTDP-4-dehydro-beta-L-rhamnose. Reaction R06514.
(4) dTDP-4-dehydro-beta-L-rhamnose => dTDP-L-rhamnose. dTDP-L-rhamnose + NADP+ <=> dTDP-4-dehydro-beta-L-rhamnose + NADPH + H+ (R02777, EC 1.1.1.133). Catalysed by dTDP-4-dehydrorhamnose reductase: rfbD (MFMK1_000684).

Further reactions:
  D-Glucose 1-phosphate <=> D-Glucose 6-phosphate (R08639, EC 5.4.2.2). Catalysed by phosphomannomutase / phosphoglucomutase: MFMK1_002604.

This pathway is Streptomycin biosynthesis - Metallumcola ferriviriculae.
KEGG pathway dbc00521
Class: Metabolism > Biosynthesis of other secondary metabolites

Streptomycin is an aminocyclitol-aminoglycoside antibiotic produced by Streptomyces griseus. Streptomycin consists of aminocyclitol (streptidine), 6-deoxyhexose (streptose), and N-methyl-L-glucosamine moieties, which are formed by independent biosynthetic pathways. All of the moieties are derived from D-glucose. The streptidine moiety is synthesized via myo-inositol, which is then oxidized at C-1 and transaminated to give scyllo-inosamine. After phosphorylation, the compound is transamidinated by arginine. The same procedure is repeated at the C-3 position. The streptose moiety is made from D-glucose via a dTDP-glucose pathway. The exact biosynthetic route for the N-methyl-L-glucosamine moiety is unknown, though the biosynthetic gene cluster have been proposed.

Modules complete in this genome:
  dTDP-L-Rha biosynthesis, Glc-1P => dTDP-L-Rha (M00793)
